UDP-N-acetyl-D-glucosamine biosynthesis II

Organism: Amborella trichopoda
Source: AmborellaCyc enzyme list, placed on PMN pathways by enzyme name (computationally predicted pathway/genome database)

Identifier: UDPNACETYLGALSYN-PWY
Synonyms: UDP-N-acetylgalactosamine biosynthesis; hexosamine biosynthetic pathway
Pathway class: UDP-N-acetyl-D-glucosamine Biosynthesis
Evidence in the reference record: computational

Summary (from the reference record of this pathway):
General Information: UDP-N-acetyl-α-D-glucosamine (UDP-GlcNAc) plays an important role in protein and lipid glycosylation in eukaryotes. The glycans on cell surface glycoproteins are instrumental for cell-cell or cell-matrix interactions, although their exact function is poorly understood [PMID 8278542]. Asn (N)-linked glycans (N-glycans) are components of most membrane-associated and secreted proteins in eukaryotic cells. N-glycans are assembled by the initial step of the transfer of a synthesized dolichol-linked oligosaccharide precursor en bloc to a nascent polypeptide chain in the endoplasmic reticulum (see dolichyl-diphosphooligosaccharide biosynthesis) [PMID 17138701]. UDP-GlcNAc also involves the generation of glycosylphosphatidylinositol linkers for anchoring a variety of cell surface molecules to the plasma membrane. Glycosylphosphatidylinositol assembly initiates with the transfer of GlcNAc from UDP-GlcNAc to an L-1-phosphatidyl-inositol (see reaction an L-1-phosphatidyl-inositol + UDP-N-acetyl-α-D-glucosamine = a 6-(N-acetyl-α-D-glucosaminyl)-1-phosphatidyl-1D-myo-inositol + UDP + H+) [PMID 15772281], which is catalyzed by O-linked N-acetylglucosamine transferases (OGTs). OGT activity is required during gametogenesis and embryogenesis [PMID 12136030]. Generation of UDP-GlcNAc is possible by both de novo synthesis (this pathway) and salvage pathways, and the respective enzymes have been identified. In Arabidopsis, enzymes have been predicted to catalyze all the steps of this pathway, but their catalytic activities remain to be ascertained.

Reaction steps:
1. D-glucopyranose + ATP => D-glucopyranose 6-phosphate + ADP + H+ (EC 2.7.1.1, 2.7.1.2; GLUCOKIN-RXN)
   enzyme: hexokinase, encoded by V1.0_SCAFFOLD00056.128, V1.0_SCAFFOLD00053.120, V1.0_SCAFFOLD00199.2, V1.0_SCAFFOLD00199.3, V1.0_SCAFFOLD00019.73, V1.0_SCAFFOLD00254.6
2. α-D-glucose 6-phosphate <=> β-D-fructofuranose 6-phosphate (EC 5.3.1.9; PGLUCISOM-RXN)
   enzyme: glucose-6-phosphate isomerase, encoded by V1.0_SCAFFOLD00111.63, V1.0_SCAFFOLD00135.20
3. L-glutamine + β-D-fructofuranose 6-phosphate <=> L-glutamate + D-glucosamine 6-phosphate (EC 2.6.1.16; L-GLN-FRUCT-6-P-AMINOTRANS-RXN)
   no enzyme is linked to this step in the database
4. D-glucosamine 6-phosphate + acetyl-CoA => N-acetyl-D-glucosamine 6-phosphate + H+ + coenzyme A (EC 2.3.1.4; GLUCOSAMINEPNACETYLTRANS-RXN)
   enzyme: glucosamine-6-phosphate acetyltransferase, encoded by V1.0_SCAFFOLD00029.257, V1.0_SCAFFOLD00022.301
5. N-acetyl-D-glucosamine 6-phosphate => N-acetyl-α-D-glucosamine 1-phosphate (EC 5.4.2.3; PHOSACETYLGLUCOSAMINEMUT-RXN)
   enzyme: phosphoacetylglucosamine mutase, encoded by V1.0_SCAFFOLD00048.114, V1.0_SCAFFOLD00182.16
6. UTP + N-acetyl-α-D-glucosamine 1-phosphate + H+ => UDP-N-acetyl-α-D-glucosamine + diphosphate (EC 2.7.7.23; NAG1P-URIDYLTRANS-RXN)
   enzyme: N-acetylglucosamine-1-phosphate uridyltransferase, encoded by V1.0_SCAFFOLD00032.274

Genes (13): V1.0_SCAFFOLD00056.128, V1.0_SCAFFOLD00053.120, V1.0_SCAFFOLD00199.2, V1.0_SCAFFOLD00199.3, V1.0_SCAFFOLD00019.73, V1.0_SCAFFOLD00254.6, V1.0_SCAFFOLD00111.63, V1.0_SCAFFOLD00135.20, V1.0_SCAFFOLD00029.257, V1.0_SCAFFOLD00022.301, V1.0_SCAFFOLD00048.114, V1.0_SCAFFOLD00182.16, V1.0_SCAFFOLD00032.274
